EMBL GEMs Acidihalobacter ferrooxidans V8: Glycolysis / Gluconeogenesis
Organism: Acidihalobacter ferrooxidans V8
22 reactions and 33 genes.
The model file names no subsystems; reactions are grouped by the subsystem or pathway that their identifiers have in BiGG, VMH, KEGG or MetaCyc, so a group may be only a fragment of its pathway.

1. Alcohol dehydrogenase (ethanol, NADP), EC 1.1.1.1, 1.1.1.184, 1.1.1.2
   Ethanol + NADP+ ⇌ Acetaldehyde + H+ + NADPH  (cytosol)
   Genes: WP_076835326.1

2. Enolase, EC 4.2.1.11
   D-Glycerate 2-phosphate ⇌ H2O + Phosphoenolpyruvate  (cytosol)
   Genes: WP_076835854.1 or WP_076836943.1

3. Pyruvate kinase, EC 2.7.1.40
   ADP + H+ + Phosphoenolpyruvate → ATP + Pyruvate  (cytosol)
   Genes: WP_076835855.1 or WP_076837285.1 or WP_076837904.1

4. L-lactate dehydrogenase, EC 1.1.1.27
   L-Lactate + NAD+ ⇌ H+ + NADH + Pyruvate  (cytosol)
   Genes: WP_076837829.1

5. Pyruvate dehydrogenase, EC 2.3.1.12
   CoA + NAD+ + Pyruvate → Acetyl-CoA + CO2 + NADH  (cytosol)
   Genes: (WP_076836054.1 and WP_076836055.1 and WP_076837832.1) or (WP_076836062.1 and WP_076837428.1 and WP_076837429.1) or (WP_076837428.1 and WP_076837429.1 and WP_076838012.1)

6. Pyruvate-ferredoxin oxidoreductase, EC 1.2.7.1, 1.2.7.11
   CoA + Pyruvate + 2 Oxidized ferredoxin → Acetyl-CoA + CO2 + H+ + 2 Reduced ferredoxin  (cytosol)

7. Phosphoenolpyruvate synthase, EC 2.7.9.2
   ATP + H2O + Pyruvate → AMP + 2 H+ + Phosphoenolpyruvate + Phosphate  (cytosol)
   Genes: WP_076838574.1

8. Hexokinase (D-glucose:ATP), EC 2.7.1.2
   ATP + D-Glucose → ADP + D-Glucose 6-phosphate + H+  (cytosol)
   Genes: WP_076837748.1

9. Glucose-6-phosphate isomerase, EC 5.3.1.9
   D-Glucose 6-phosphate ⇌ D-Fructose 6-phosphate  (cytosol)
   Genes: WP_076835497.1

10. Phosphofructokinase, EC 2.7.1.11
   ATP + D-Fructose 6-phosphate → ADP + D-Fructose 1,6-bisphosphate + H+  (cytosol)
   Genes: WP_076836537.1

11. Fructose-bisphosphate aldolase, EC 4.1.2.13
   D-Fructose 1,6-bisphosphate ⇌ Dihydroxyacetone phosphate + Glyceraldehyde 3-phosphate  (cytosol)
   Genes: WP_076836045.1 or WP_076837903.1

12. Triose-phosphate isomerase, EC 5.3.1.1
   Dihydroxyacetone phosphate ⇌ Glyceraldehyde 3-phosphate  (cytosol)
   Genes: WP_076837491.1

13. Glyceraldehyde-3-phosphate dehydrogenase, EC 1.2.1.59
   Glyceraldehyde 3-phosphate + NAD+ + Phosphate ⇌ 3-Phospho-D-glyceroyl phosphate + H+ + NADH  (cytosol)
   Genes: WP_076837907.1

14. Phosphoglycerate kinase, EC 2.7.2.3
   3-Phospho-D-glycerate + ATP ⇌ 3-Phospho-D-glyceroyl phosphate + ADP  (cytosol)
   Genes: WP_076837906.1

15. Fructose-bisphosphatase, EC 3.1.3.11
   D-Fructose 1,6-bisphosphate + H2O → D-Fructose 6-phosphate + Phosphate  (cytosol)
   Genes: WP_076835661.1

16. Phosphoglycerate mutase, EC 5.4.2.12
   D-Glycerate 2-phosphate ⇌ 3-Phospho-D-glycerate  (cytosol)
   Genes: WP_076836058.1 or WP_076836995.1 or WP_076837255.1

17. 1,4-alpha-glucan branching enzyme (glycogen -> bglycogen), EC 2.4.1.18
   Glycogen → Branching glycogen  (cytosol)
   Genes: WP_076836862.1

18. Glycogen phosphorylase, EC 2.4.1.1
   Branching glycogen + Phosphate → D-Glucose 1-phosphate  (cytosol)
   Genes: WP_076837811.1

19. Glucose-1-phosphate adenylyltransferase, EC 2.7.7.27
   ATP + D-Glucose 1-phosphate + H+ → ADPglucose + Diphosphate  (cytosol)
   Genes: WP_076836861.1

20. Glycogen synthase (ADPGlc), EC 2.4.1.21
   ADPglucose → ADP + Glycogen + H+  (cytosol)
   Genes: WP_076835493.1

21. Glycogen phosphorylase
   Glycogen + Phosphate → D-Glucose 1-phosphate  (cytosol)
   Genes: WP_076836047.1 or WP_076836862.1 or WP_076837811.1

22. Glycogen debranching enzyme (bglycogen -> glycogen), EC 2.4.1.18
   Branching glycogen → Glycogen  (cytosol)
   Genes: WP_076835852.1